One subsystem of EMBL GEMs Gorillibacterium massiliense G5, a genome-scale metabolic model of Gorillibacterium massiliense G5: 3 reactions and 2 genes.
The model file names no subsystems; reactions are grouped by the subsystem or pathway that their identifiers have in BiGG, VMH, KEGG or MetaCyc, so a group may be only a fragment of its pathway.

reaction | equation | compartment | EC | gene rule | PMID
Acetoin dehydrogenase | NAD+ + R Acetoin => H+ + NADH + Diacetyl | cytosol | 1.1.1.303 | WP_040952645.1 | -
Acetoin dehydrogenase | NADP+ + R Acetoin => H+ + NADPH + Diacetyl | cytosol | - | WP_040952645.1 | -
HCO3 equilibration reaction | CO2 + H2O <=> H+ + Bicarbonate | cytosol | 4.2.1.1 | WP_040949310.1 (can also be spontaneous) | -

Subsystem: Butanoate metabolism